Transport reactions in Ictalurus punctatus (part 17 of 20)
Subsystem of 7998 (GEMsforTrophicLevels), a genome-scale metabolic model of Ictalurus punctatus. It holds 3897 reactions and 695 genes.

- SM pool [cytosol] -> SM pool [extracellular]. Transport of Sphingomyeline, no gene assigned.
- ATP [cytosol] + digalactosylceramidesulfate [cytosol] + H2O [cytosol] -> ADP [cytosol] + digalactosylceramidesulfate [extracellular] + H+ [cytosol] + Pi [cytosol]. Extracellular Transport of Digalactosylceramidesulfate, Active Transport (EC 3.6.3.44), encoded by ENSIPUG00000011260.
- ATP [cytosol] + H2O [cytosol] + SM pool [cytosol] -> ADP [cytosol] + H+ [cytosol] + Pi [cytosol] + SM pool [extracellular]. Extracellular Transport of Sphingomyeline, Active Transport (EC 3.6.3.44), encoded by ENSIPUG00000011260.
- 2-Hydroxy-Glutarate [cytosol] -> 2-Hydroxy-Glutarate [extracellular]. Transport of 2-Hydroxy-Glutarate, Extracellular, no gene assigned. PMID 16573641.
- Glutarate [cytosol] -> Glutarate [extracellular]. Transport of Glutarate, Extracellular, no gene assigned.
- 7Z,10Z-Hexadecadienoic Acid [mitochondria] + H+ [inner mitochondria] -> H+ [mitochondria] + 7Z,10Z-Hexadecadienoic Acid [cytosol]. Transport of 7Z, 10Z-Hexadecadienoic Acid into Cytosol, encoded by ENSIPUG00000005843. PMID 20388489, 18628202, 11446442, 10428973.
- ATP [cytosol] + H2O [cytosol] + 7Z,10Z-Hexadecadienoic Acid [cytosol] -> ADP [cytosol] + H+ [cytosol] + Pi [cytosol] + 7Z,10Z-Hexadecadienoic Acid [extracellular]. Transport of 7Z, 10Z-Hexadecadienoic Acid into Extracellular Space, no gene assigned. PMID 24653705, 9831619, 5555776, 23104810.
- (Z,Z,Z)-7,10,13-Hexadecatrienoic Acid [mitochondria] + H+ [inner mitochondria] -> H+ [mitochondria] + (Z,Z,Z)-7,10,13-Hexadecatrienoic Acid [cytosol]. Transport of 7, 10, 13-Hexadecatrienoic Acid into Cytosol, encoded by ENSIPUG00000005843. PMID 20388489, 18628202, 11446442, 10428973.
- ATP [cytosol] + H2O [cytosol] + (Z,Z,Z)-7,10,13-Hexadecatrienoic Acid [cytosol] -> ADP [cytosol] + H+ [cytosol] + Pi [cytosol] + (Z,Z,Z)-7,10,13-Hexadecatrienoic Acid [extracellular]. Transport of 7, 10, 13-Hexadecatrienoic Acid into Extracellular Space, no gene assigned. PMID 24653705, 9831619, 5555776, 23104810.
- Trans-Delta-2-Heptadecanoic Acid [mitochondria] + H+ [inner mitochondria] -> H+ [mitochondria] + Trans-Delta-2-Heptadecanoic Acid [cytosol]. Transport of Trans-Delta-2-Heptadecanoic Acid, Mitochondrial, encoded by ENSIPUG00000005843. PMID 20388489, 18628202, 11446442, 10428973.
- ATP [cytosol] + H2O [cytosol] + Trans-Delta-2-Heptadecanoic Acid [cytosol] -> ADP [cytosol] + H+ [cytosol] + Pi [cytosol] + Trans-Delta-2-Heptadecanoic Acid [extracellular]. Transport of Trans-Delta-2-Heptadecanoic Acid, Extracellular, no gene assigned. PMID 24653705, 9831619, 5555776, 23104810.
- ATP [cytosol] + H2O [cytosol] + Trans,Cis,Cis-2,11,14-Eicosatrienoic Acid [cytosol] -> ADP [cytosol] + H+ [cytosol] + Pi [cytosol] + Trans,Cis,Cis-2,11,14-Eicosatrienoic Acid [extracellular]. Transport of Trans, Cis, Cis-2, 11, 14-Eicosatrienoic Acid, no gene assigned.
- 5,8,11,14,17-Eicosapentenoic Acid [mitochondria] + H+ [inner mitochondria] -> H+ [mitochondria] + 5,8,11,14,17-Eicosapentenoic Acid [cytosol]. Transport of 5, 8, 11, 14, 17-Eicosapentenoic Acid, Mitochondrial, encoded by ENSIPUG00000005843. PMID 20388489, 18628202, 11446442, 10428973.
- ATP [cytosol] + H2O [cytosol] + 5,8,11,14,17-Eicosapentenoic Acid [cytosol] -> ADP [cytosol] + H+ [cytosol] + Pi [cytosol] + 5,8,11,14,17-Eicosapentenoic Acid [extracellular]. Transport of 5, 8, 11, 14, 17-Eicosapentenoic Acid, Extracellular Space, no gene assigned. PMID 24653705, 9831619, 5555776, 23104810.
- 4-hydroxy-2-nonenal [cytosol] + ATP [cytosol] + H2O [cytosol] -> ADP [cytosol] + H+ [cytosol] + Pi [cytosol] + 4-hydroxy-2-nonenal [extracellular]. Transport (ATP-Dependent) into Extracellular Space (EC 3.6.3.44), encoded by ENSIPUG00000011260. PMID 17121932.
- D-glucarate [extracellular] <-> D-glucarate [cytosol]. Transport by Glut-5 Transporter into Extracellular Space, encoded by ENSIPUG00000020829. PMID 23084044.
- 2-hydroxyphenylacetate [cytosol] + H+ [cytosol] <-> H+ [extracellular] + 2-hydroxyphenylacetate [extracellular]. 2-Hydroxyphenylacetate Proton Symport, Cytosol (EC 3.6.3.44), encoded by ENSIPUG00000001030 or ENSIPUG00000023555 or ENSIPUG00000023559. PMID 15686408.
- N8-acetylspermidine [cytosol] <-> N8-acetylspermidine [extracellular]. N (8)-Acetylspermidinium Transport, Cytosol, encoded by ENSIPUG00000019012 or ENSIPUG00000021152. PMID 23851697.
- N-methylsalsolinol [cytosol] <-> N-methylsalsolinol [extracellular]. Facilitated Diffusion Through Uniport Oct2 into Extracellular Space, encoded by ENSIPUG00000020774. PMID 17460754.
- H+ [cytosol] + N-methylsalsolinol [cytosol] <-> H+ [extracellular] + N-methylsalsolinol [extracellular]. Transport by Pmat Transporter into Extracellular Space (EC 3.6.3.44), encoded by ENSIPUG00000017239. PMID 26376205.
- salsolinol [cytosol] <-> salsolinol [extracellular]. Facilitated Diffusion Through Uniport Oct2 into Extracellular Space (EC 3.6.3.44), encoded by ENSIPUG00000020774. PMID 17460754.
- H+ [extracellular] + 2-oxobutyrate [extracellular] <-> 2-oxobutyrate [cytosol] + H+ [cytosol]. Transport by Monocarboxylate Transporter-2 into Extracellular Space, encoded by ENSIPUG00000005539. PMID 9786900.
- 2-oxobutyrate [cytosol] + H+ [cytosol] -> 2-oxobutyrate [mitochondria] + H+ [mitochondria]. HMR_5348, encoded by ENSIPUG00000000700 or ENSIPUG00000001030 or ENSIPUG00000001384 or ENSIPUG00000004300 or ENSIPUG00000004419 or ENSIPUG00000005539 or ENSIPUG00000011838 or ENSIPUG00000012811 or ENSIPUG00000014470 or ENSIPUG00000023555 or ENSIPUG00000023559. PMID 12107270, 12739169, 12829793, 17245649, 18375207, 8476015, 8557697, 9786900.
- 2-oxobutyrate [mitochondria] + H+ [inner mitochondria] -> 2-oxobutyrate [cytosol] + H+ [mitochondria]. HMR_5349, encoded by ENSIPUG00000000700 or ENSIPUG00000001030 or ENSIPUG00000001384 or ENSIPUG00000004300 or ENSIPUG00000004419 or ENSIPUG00000005539 or ENSIPUG00000011838 or ENSIPUG00000012811 or ENSIPUG00000014470 or ENSIPUG00000023555 or ENSIPUG00000023559. PMID 17603022, 6240978, 7876265.
- H+ [cytosol] + tyramine [cytosol] <-> H+ [extracellular] + tyramine [extracellular]. Tyraminium Proton Symport, Cytosol (EC 3.6.3.44), encoded by ENSIPUG00000017239. PMID 16099839.
- tyramine [cytosol] <-> tyramine [extracellular]. Tyraminium Transport, Cytosol (EC 3.6.3.44), encoded by ENSIPUG00000019012 or ENSIPUG00000020774 or ENSIPUG00000021152. PMID 16722235.
- H+ [cytosol] + tryptamine [cytosol] <-> H+ [extracellular] + tryptamine [extracellular]. Tryptaminium Transport, Cytosol, encoded by ENSIPUG00000017239. PMID 16099839, 22396231.
- Na+ [extracellular] + selenomethionine [extracellular] -> Na+ [cytosol] + selenomethionine [cytosol]. Transport in via Sodium Symport into Extracellular Space, encoded by (ENSIPUG00000001817 and ENSIPUG00000002753) or (ENSIPUG00000001817 and ENSIPUG00000014467) or ENSIPUG00000015924 or ENSIPUG00000019012 or ENSIPUG00000021152. PMID 2723818.
- selenomethionine [extracellular] <-> selenomethionine [cytosol]. Assumed Passive Diffusion into Extracellular Space, no gene assigned.
- 5(S)-HEPE [cytosol] + ATP [cytosol] + H2O [cytosol] -> ADP [cytosol] + H+ [cytosol] + Pi [cytosol] + 5(S)-HEPE [extracellular]. Transport (ATP-Dependent) into Extracellular Space, encoded by ENSIPUG00000010571 or ENSIPUG00000011260. PMID 18353444, 23945567.
- 5,15-DiHETE [cytosol] + ATP [cytosol] + H2O [cytosol] -> ADP [cytosol] + H+ [cytosol] + Pi [cytosol] + 5,15-DiHETE [extracellular]. Transport (ATP-Dependent) into Extracellular Space (EC 3.6.3.44), encoded by ENSIPUG00000010571 or ENSIPUG00000011260. PMID 18353444, 23945567.
- 15-deoxy-prostaglandin J2 [cytosol] + ATP [cytosol] + H2O [cytosol] -> ADP [cytosol] + H+ [cytosol] + Pi [cytosol] + 15-deoxy-prostaglandin J2 [extracellular]. Transport (ATP-Dependent) into Extracellular Space, encoded by ENSIPUG00000010571 or ENSIPUG00000011260. PMID 12835412, 18353444.
- 11-dehydro-thromboxane B2 [cytosol] + ATP [cytosol] + H2O [cytosol] -> ADP [cytosol] + H+ [cytosol] + Pi [cytosol] + 11-dehydro-thromboxane B2 [extracellular]. Transport (ATP-Dependent) into Extracellular Space (EC 3.6.3.44), encoded by ENSIPUG00000010571 or ENSIPUG00000011260. PMID 12835412, 18353444.
- quinonoid dihydrobiopterin [extracellular] <-> quinonoid dihydrobiopterin [cytosol]. Transport by Ent1/Ent2 into Extracellular Space, encoded by ENSIPUG00000010040 or ENSIPUG00000011173 or ENSIPUG00000011209 or ENSIPUG00000014575 or ENSIPUG00000021262. PMID 20956085.
- ATP [cytosol] + H2O [cytosol] + sphingosine-1-phosphate [cytosol] -> ADP [cytosol] + H+ [cytosol] + Pi [cytosol] + sphingosine-1-phosphate [extracellular]. Export Mediated by ATP Binding Cassette (ABC) Transporters (EC 3.6.3.44), encoded by ENSIPUG00000006410 or ENSIPUG00000011260 or ENSIPUG00000017069.
- 1,3-diaminopropane [cytosol] <-> 1,3-diaminopropane [extracellular]. Facilitated Diffusion Through Uniport Octs Transporters into Extracellular Space, encoded by ENSIPUG00000019012 or ENSIPUG00000020774 or ENSIPUG00000021152. PMID 23458604, 21128598.
- 3,4-dihydroxyphenylacetate [cytosol] <-> 3,4-dihydroxyphenylacetate [extracellular]. (3, 4-Dihydroxyphenyl)Acetate (Dopac) Transport, Cytosol, encoded by ENSIPUG00000019012 or ENSIPUG00000021152 or ENSIPUG00000021676. PMID 14737013.
- 3,4-dihydroxymandelate [cytosol] <-> 3,4-dihydroxymandelate [extracellular]. 3, 4-Dihydroxymandelate Transport, Cytosol, encoded by ENSIPUG00000019012 or ENSIPUG00000021152 or ENSIPUG00000021676. PMID 14737013.
- 5-methoxytryptophol [cytosol] <-> 5-methoxytryptophol [extracellular]. 5-Methoxytryptophol Transport, Cytosol, encoded by ENSIPUG00000019012 or ENSIPUG00000021152 or ENSIPUG00000021676. PMID 14737013.
- isobutyrylglycine [mitochondria] -> isobutyrylglycine [cytosol]. Transport of Isobutyrylglycine into Cytosol, no gene assigned. PMID 20836999.
- isobutyrylglycine [cytosol] -> isobutyrylglycine [extracellular]. Transport of Isobutyrylglycine into Extracellular Space (EC 3.1.2.2), no gene assigned. PMID 20836999.
- N-acetyl-L-cysteine [mitochondria] <-> N-acetyl-L-cysteine [cytosol]. Transport of N-Acetyl-L-Cysteine into Cytosol, no gene assigned.
- N-acetyl-L-cysteine [cytosol] <-> N-acetyl-L-cysteine [extracellular]. Transport of N-Acetyl-L-Cysteine into Extracellular Space, no gene assigned.
- 4-coumarate [mitochondria] <-> 4-coumarate [cytosol]. Transport of Trans-4-Coumarate, Mitochondrial, no gene assigned.
- 4-hydroxybenzoate [cytosol] -> 4-hydroxybenzoate [extracellular]. Transport of 4-Hydroxybenzoate, Extracellular Space, no gene assigned.
- succinate semialdehyde [mitochondria] <-> succinate semialdehyde [cytosol]. Transport of Succinic Semialdehyde, Mitochondrial, no gene assigned.
- succinate semialdehyde [cytosol] <-> succinate semialdehyde [extracellular]. Transport of Succinic Semialdehyde, Extracellular Space (EC 3.1.2.2), no gene assigned.
- 15(R)-HEPE [endoplasmic reticulum] + ATP [endoplasmic reticulum] + H2O [endoplasmic reticulum] -> 15(R)-HEPE [cytosol] + ADP [endoplasmic reticulum] + H+ [endoplasmic reticulum] + Pi [endoplasmic reticulum]. Transport of 15(R)-HEPE, Endoplasmatic Reticulum, Active Transport, no gene assigned. PMID 24653705, 9831619, 5555776, 23104810.
- 15(R)-HEPE [cytosol] + ATP [cytosol] + H2O [cytosol] -> ADP [cytosol] + H+ [cytosol] + Pi [cytosol] + 15(R)-HEPE [extracellular]. Transport of 15(R)-HEPE, Extracellular Space, Active Transport (EC 3.1.2.2), no gene assigned. PMID 24653705, 9831619, 5555776, 23104810.
- ecgonine-methyl ester [endoplasmic reticulum] <-> ecgonine-methyl ester [cytosol]. Transport of Succinic Semialdehyde, Mitochondrial, no gene assigned.
- ecgonine-methyl ester [cytosol] <-> ecgonine-methyl ester [extracellular]. Transport of Succinic Semialdehyde, Extracellular Space, no gene assigned.
- 12-hydroxy-arachidonate [endoplasmic reticulum] + ATP [endoplasmic reticulum] + H2O [endoplasmic reticulum] -> ADP [endoplasmic reticulum] + H+ [endoplasmic reticulum] + Pi [endoplasmic reticulum] + 12-hydroxy-arachidonate [cytosol]. Transport of 12 Hydroxy Arachidonic Acid, Endoplasmatic Reticulum, Active Transport, no gene assigned. PMID 9831619, 5555776, 23104810.
- ATP [cytosol] + H2O [cytosol] + 12-hydroxy-arachidonate [cytosol] -> ADP [cytosol] + H+ [cytosol] + Pi [cytosol] + 12-hydroxy-arachidonate [extracellular]. Transport of 12 Hydroxy Arachidonic Acid, Extracellular Space, Active Transport, no gene assigned. PMID 9831619, 5555776, 23104810.
- 18-hydroxy-arachidonate [endoplasmic reticulum] + ATP [endoplasmic reticulum] + H2O [endoplasmic reticulum] -> ADP [endoplasmic reticulum] + H+ [endoplasmic reticulum] + Pi [endoplasmic reticulum] + 18-hydroxy-arachidonate [cytosol]. Transport of 18 Hydroxy Arachidonic Acid, Endoplasmatic Reticulum, Active Transport, no gene assigned. PMID 9831619, 5555776, 23104810.
- ATP [cytosol] + H2O [cytosol] + 18-hydroxy-arachidonate [cytosol] -> ADP [cytosol] + H+ [cytosol] + Pi [cytosol] + 18-hydroxy-arachidonate [extracellular]. Transport of 18 Hydroxy Arachidonic Acid, Extracellular Space, Active Transport, no gene assigned. PMID 9831619, 5555776, 23104810.
- squalene [endoplasmic reticulum] -> squalene [cytosol]. Transport of Squalene, Endoplasmatic Reticulum, within Chylomicron, no gene assigned. PMID 10998465.
- squalene [cytosol] -> squalene [extracellular]. Transport of Squalene, Extracellular Space, within Chylomicron, no gene assigned. PMID 10998465.
- 5-guanidino-2-oxopentanoate [peroxisome] <-> 5-guanidino-2-oxopentanoate [cytosol]. Transport of 5-Guanidino-2-Oxopentanoic Acid, Peroxisomal, no gene assigned.
- 5-guanidino-2-oxopentanoate [cytosol] <-> 5-guanidino-2-oxopentanoate [extracellular]. Transport of 5-Guanidino-2-Oxopentanoic Acid, Extracellular, no gene assigned.
- ATP [cytosol] + dehydroepiandrosterone [cytosol] + H2O [cytosol] -> ADP [cytosol] + H+ [cytosol] + Pi [cytosol] + dehydroepiandrosterone [extracellular]. Transport of 3Beta-Hydroxyandrost-5-En-17-One, no gene assigned. PMID 15448171.
- 16alpha-hydroxydehydroepiandrosterone [endoplasmic reticulum] + ATP [cytosol] + H2O [cytosol] -> ADP [cytosol] + H+ [cytosol] + Pi [cytosol] + 16alpha-hydroxydehydroepiandrosterone [cytosol]. Transport of 16Alpha-Hydroxydehydroepiandrosterone, Endoplasmatic Reticulum, no gene assigned. PMID 15290871.
- 5alpha-androstane-3,17-dione [endoplasmic reticulum] + ATP [cytosol] + H2O [cytosol] -> 5alpha-androstane-3,17-dione [cytosol] + ADP [cytosol] + H+ [cytosol] + Pi [cytosol]. Transport of 5Alpha-Androstane-3, 17-Dione, Endoplasmatic Reticulum, no gene assigned. PMID 15290871.
- ATP [cytosol] + estrone [cytosol] + H2O [cytosol] -> ADP [cytosol] + H+ [cytosol] + Pi [cytosol] + estrone [extracellular]. Transport of Estrone, Extracellular, no gene assigned. PMID 15290871, 11105986.
- 2-hydroxyestrone [cytosol] + ATP [cytosol] + H2O [cytosol] -> ADP [cytosol] + H+ [cytosol] + Pi [cytosol] + 2-hydroxyestrone [extracellular]. Transport of 2-Hydroxyestrone, Extracellular, no gene assigned. PMID 15290871, 11105986.
- cholesterol-ester-palm [endoplasmic reticulum] -> cholesterol-ester-palm [cytosol]. Transport of Cholesterol-Ester-Palm, Endoplasmatic Reticulum, within Lipoproteins, no gene assigned. PMID 10998465.
- cholesterol-ester-palm [cytosol] -> cholesterol-ester-palm [extracellular]. Transport of Cholesterol-Ester-Palm, Extracellular Space, within Lipoproteins, no gene assigned. PMID 10998465.
- 24-hydroxycholesterol [endoplasmic reticulum] -> 24-hydroxycholesterol [cytosol]. Transport of (24S)-24-Hydroxycholesterol, Endoplasmatic Reticulum, within Lipoproteins, no gene assigned. PMID 10998465.
- 24-hydroxycholesterol [cytosol] -> 24-hydroxycholesterol [extracellular]. Transport of (24S)-24-Hydroxycholesterol, Extracellular Space, within Lipoproteins, no gene assigned. PMID 10998465.
- 25-hydroxycholesterol [endoplasmic reticulum] -> 25-hydroxycholesterol [cytosol]. Transport of 25-Hydroxycholesterol, Endoplasmatic Reticulum, within Lipoproteins, no gene assigned. PMID 10998465.
- 25-hydroxycholesterol [cytosol] -> 25-hydroxycholesterol [extracellular]. Transport of 25-Hydroxycholesterol, Extracellular Space, within Lipoproteins, no gene assigned. PMID 10998465.
- desmosterol [endoplasmic reticulum] -> desmosterol [cytosol]. Transport of Desmosterol, Endoplasmatic Reticulum, within Lipoproteins, no gene assigned. PMID 10998465.
- desmosterol [cytosol] -> desmosterol [extracellular]. Transport of Desmosterol, Extracellular Space, within Lipoproteins, no gene assigned. PMID 10998465.
- 3-iodo-L-tyrosine [cytosol] + Na+ [extracellular] <-> Na+ [cytosol] + 3-iodo-L-tyrosine [extracellular]. Transport of 3-Iodo-L-Tyrosine, no gene assigned.
- 3,5-diiodo-L-tyrosine [cytosol] + Na+ [extracellular] <-> Na+ [cytosol] + 3,5-diiodo-L-tyrosine [extracellular]. Transport of 3, 5-Diiodo-L-Tyrosine, no gene assigned.
- 13-cis-retinoate [cytosol] <-> 13-cis-retinoate [extracellular]. Transport of 13-Cis-Retinoate, no gene assigned.
- 9-cis-retinoate [cytosol] <-> 9-cis-retinoate [extracellular]. Transport of 9-Cis-Retinoate, no gene assigned.
- 2,5-dihydroxybenzoate [cytosol] <-> 2,5-dihydroxybenzoate [extracellular]. 2, 5-Dihydroxybenzoate Diffusion, Cytosol, no gene assigned.
- formyl-N-acetyl-5-methoxykynurenamine [cytosol] <-> formyl-N-acetyl-5-methoxykynurenamine [extracellular]. Formyl-N-Acetyl-5-Methoxykynurenamine Diffusion, Cytosol, no gene assigned.
- peroxynitrite [cytosol] <-> peroxynitrite [extracellular]. Peroxynitrite Diffusion, Cytosol, no gene assigned. PMID 19267456.
- homocysteine-thiolactone [cytosol] <-> homocysteine-thiolactone [extracellular]. Transport of HomocysteineThiolactone, no gene assigned. PMID 22406444.
- ATP [cytosol] + gamma-glutamyl-cysteine [cytosol] + H2O [cytosol] -> ADP [cytosol] + H+ [cytosol] + Pi [cytosol] + gamma-glutamyl-cysteine [extracellular]. Transport (ATP-Dependent) into Extracellular Space, no gene assigned. PMID 12897433.
- melatonin [cytosol] -> melatonin [extracellular]. Melatonin Diffusion, Cytosol, no gene assigned. PMID 15649735.
- 6-hydroxymelatonin [cytosol] -> 6-hydroxymelatonin [extracellular]. 6-Hydroxymelatonin Diffusion, Cytosol, no gene assigned.
- picolinic acid [cytosol] <-> picolinic acid [extracellular]. Assumed Passive Diffusion into Extracellular Space, no gene assigned.
- uroporphyrin I [cytosol] <-> uroporphyrin I [extracellular]. Assumed Passive Diffusion into Extracellular Space, no gene assigned.
- porphobilinogen [cytosol] <-> porphobilinogen [extracellular]. Assumed Passive Diffusion into Extracellular Space, no gene assigned.
- propane-1,2-diol [cytosol] <-> propane-1,2-diol [extracellular]. Assumed Passive Diffusion into Extracellular Space, no gene assigned.
- S-adenosylmethioninamine [cytosol] <-> S-adenosylmethioninamine [extracellular]. Assumed Passive Diffusion into Extracellular Space, no gene assigned. PMID 12031851.
- L-xylulose [cytosol] <-> L-xylulose [extracellular]. Assumed Passive Diffusion into Extracellular Space, no gene assigned.
- D-xylulose [cytosol] <-> D-xylulose [extracellular]. Assumed Passive Diffusion into Extracellular Space, no gene assigned.
- D-gluconic acid [cytosol] <-> D-gluconic acid [extracellular]. Assumed Passive Diffusion into Extracellular Space, no gene assigned.
- malonic-dialdehyde [cytosol] <-> malonic-dialdehyde [extracellular]. Assumed Passive Diffusion into Extracellular Space, no gene assigned. PMID 7132582.
- Methanethiol [cytosol] <-> Methanethiol [extracellular]. Assumed Passive Diffusion into Extracellular Space, no gene assigned.
- imidazole-4-acetate [extracellular] <-> imidazole-4-acetate [cytosol]. Assumed Passive Diffusion into Extracellular Space, no gene assigned.
- sphinganine [extracellular] <-> sphinganine [cytosol]. Passive Diffusion into Extracellular Space, no gene assigned. PMID 16009329, 25133174.
- sphinganine [cytosol] <-> sphinganine [endoplasmic reticulum]. HMR_8737, no gene assigned.
- sphinganine [cytosol] <-> sphinganine [nucleus]. Sphinganine Intracellular Transport, no gene assigned.
- sphinganine [cytosol] <-> sphinganine [Golgi apparatus]. Sphinganine Intracellular Transport, no gene assigned.
- 2-arachidonoylglycerol [cytosol] <-> 2-arachidonoylglycerol [extracellular]. Assumed Passive Diffusion into Extracellular Space, no gene assigned. PMID 16808043, 25817877.
- 12,13-hydroxyoctadec-9(z)-enoate [cytosol] + ATP [cytosol] + H2O [cytosol] -> ADP [cytosol] + H+ [cytosol] + Pi [cytosol] + 12,13-hydroxyoctadec-9(z)-enoate [extracellular]. Transport (ATP-Dependent) into Extracellular Space, no gene assigned. PMID 9831619, 5555776, 23104810.
- 9,10-hydroxyoctadec-12(Z)-enoate [cytosol] + ATP [cytosol] + H2O [cytosol] -> ADP [cytosol] + H+ [cytosol] + Pi [cytosol] + 9,10-hydroxyoctadec-12(Z)-enoate [extracellular]. Transport (ATP-Dependent) into Extracellular Space, no gene assigned. PMID 9831619, 5555776, 23104810.
- fructose-1,6-bisphosphate [cytosol] <-> fructose-1,6-bisphosphate [extracellular]. Transport to Extracellular Space, no gene assigned.
- cocaine [extracellular] <-> cocaine [cytosol]. Transport of Cocaine, no gene assigned.
- cocaine [cytosol] <-> cocaine [endoplasmic reticulum]. Transport of Cocaine, Endoplasmic Reticulum, no gene assigned.
- 5-amino-2-oxopentanoic acid [peroxisome] <-> 5-amino-2-oxopentanoic acid [cytosol]. Transport of 5-Amino-2-Oxopentanoic Acid, Peroxisome, no gene assigned.
- 5-amino-2-oxopentanoic acid [cytosol] <-> 5-amino-2-oxopentanoic acid [extracellular]. Transport of 5-Amino-2-Oxopentanoic Acid, Extracellular, no gene assigned.
- lanosterol [endoplasmic reticulum] -> lanosterol [cytosol]. Transport of Lanosterol, Endoplasmic Reticulum, no gene assigned.
- lanosterol [cytosol] -> lanosterol [extracellular]. Transport of Lanosterol, no gene assigned. PMID 10998465.
- Dopamine 4-O-Sulphate [cytosol] -> Dopamine 4-O-Sulphate [extracellular]. Dopamine 4-0-Sulfate Transport (Diffusion), no gene assigned. PMID 23826355.
- ATP [cytosol] + H2O [cytosol] + Dopamine-4-O-Glucuronide [cytosol] -> ADP [cytosol] + H+ [cytosol] + Pi [cytosol] + Dopamine-4-O-Glucuronide [extracellular]. Dopamine 4-O-Glucuronide Transport (EC 3.6.3.44), encoded by ENSIPUG00000011260.
- ATP [cytosol] + H2O [cytosol] + Dopamine-3-O-Glucuronide [cytosol] -> ADP [cytosol] + H+ [cytosol] + Pi [cytosol] + Dopamine-3-O-Glucuronide [extracellular]. Dopamine 3-O-Glucuronide Transport (EC 3.6.3.44), encoded by ENSIPUG00000011260. PMID 8640791.
- 5-S-glutathionyl-L-dopa [cytosol] + ATP [cytosol] + H2O [cytosol] -> ADP [cytosol] + H+ [cytosol] + Pi [cytosol] + 5-S-glutathionyl-L-dopa [extracellular]. Transport of 5-S-Glutathionyl-L-Dopa (EC 3.6.3.44), encoded by ENSIPUG00000011260 or ENSIPUG00000018010. PMID 9164836.
- 5-S-cysteinyldopa [cytosol] <-> 5-S-cysteinyldopa [extracellular]. Transport of 5-S-Cysteinyldopa, no gene assigned.
- ATP [cytosol] + H2O [cytosol] + 4-S-Glutathionyl-5,6-Dihydroxyindoline [cytosol] -> ADP [cytosol] + H+ [cytosol] + Pi [cytosol] + 4-S-Glutathionyl-5,6-Dihydroxyindoline [extracellular]. Transport of 4-S-Glutathionyl-5, 6-Dihydroxyindoline, no gene assigned.
- 5-S-Cysteinyldopamine [cytosol] <-> 5-S-Cysteinyldopamine [extracellular]. Transport of 5-S-Cysteinyldopamine, no gene assigned.
- 5-S-glutathionyl-dopamine [cytosol] + ATP [cytosol] + H2O [cytosol] -> ADP [cytosol] + H+ [cytosol] + Pi [cytosol] + 5-S-glutathionyl-dopamine [extracellular]. Transport of 5-S-Glutathionyl-Dopamine (EC 3.6.3.44), encoded by ENSIPUG00000011260 or ENSIPUG00000018010.
- 6,7-dihydroxy-1,2,3,4-tetrahydroisoquinoline [cytosol] <-> 6,7-dihydroxy-1,2,3,4-tetrahydroisoquinoline [extracellular]. Transport of 6, 7-Dihydroxy-1, 2, 3, 4-Tetrahydroisoquinoline, no gene assigned. PMID 8420138.
- 1,2-dehydrosalsolinol [cytosol] <-> 1,2-dehydrosalsolinol [extracellular]. Transport of 6, 7-Dihydroxy-1, 2, 3, 4-Tetrahydroisoquinoline, no gene assigned. PMID 8420138.
- GA1 [extracellular] -> GA1 [lysosome]. Ganglioside Ga1 (Asialo Gm1) Endocytosis, no gene assigned.
- GM1alpha [extracellular] -> GM1alpha [lysosome]. Ganglioside Gm1A Endocytosis, no gene assigned.
- GM2alpha [extracellular] -> GM2alpha [lysosome]. Ganglioside Gm2A Endocytosis, no gene assigned.
- Galactosyl Glucosyl Ceramide [extracellular] -> Galactosyl Glucosyl Ceramide [Golgi apparatus]. Lactosylceramide Endocytosis, no gene assigned.
- Galactosyl Glucosyl Ceramide [extracellular] -> Galactosyl Glucosyl Ceramide [lysosome]. Lactosylceramide Endocytosis, no gene assigned.
- GD3 [extracellular] -> GD3 [Golgi apparatus]. Ganglioside Gd3 Endocytosis, no gene assigned.
- GD3 [extracellular] -> GD3 [lysosome]. Ganglioside Gd3 Endocytosis, no gene assigned.
- GD3 [lysosome] -> GD3 [cytosol]. Transport of Gd3, Lysosomal, no gene assigned.
- GD3 [cytosol] -> GD3 [mitochondria]. Transport of Gd3, Mitochondrial, no gene assigned.
- Ganglioside Gm1 [extracellular] -> Ganglioside Gm1 [Golgi apparatus]. Ganglioside Gm1 Endocytosis, no gene assigned.
- Ganglioside Gm1 [extracellular] -> Ganglioside Gm1 [lysosome]. Ganglioside Gm1 Endocytosis, no gene assigned.
- GM2 [extracellular] -> GM2 [Golgi apparatus]. Ganglioside Gm2 Endocytosis, no gene assigned.
- GM2 [extracellular] -> GM2 [lysosome]. Ganglioside Gm2 Endocytosis, no gene assigned.
- NH4+ [cytosol] <-> NH4+ [endoplasmic reticulum]. Ammonia Er Transport, Diffusion, no gene assigned.
- 19-hydroxytestosterone [cytosol] <-> 19-hydroxytestosterone [endoplasmic reticulum]. Omega Hydroxy Testosterone Transport, no gene assigned.
- UDP-galactose [cytosol] -> UDP-galactose [nucleus]. UDPgalactose Transport (Nuclear), no gene assigned.
- UDP-galactose [cytosol] -> UDP-galactose [endoplasmic reticulum]. UDPgalactose Transport, Endoplasmatic Reticulum, no gene assigned.
- (9Z,12Z,15Z,18Z)-tetracosatetraenoyl-CoA [cytosol] <-> (9Z,12Z,15Z,18Z)-tetracosatetraenoyl-CoA [mitochondria]. Fatty Acid Intracellular Transport, Mitochondrial, no gene assigned.
- (6Z,9Z,12Z,15Z,18Z)-tetracosapentaenoyl-CoA [cytosol] <-> (6Z,9Z,12Z,15Z,18Z)-tetracosapentaenoyl-CoA [mitochondria]. Fatty Acid Intracellular Transport, Mitochondrial, no gene assigned.
- (9Z,12Z,15Z,18Z,21Z)-tetracosapentaenoyl-CoA [cytosol] <-> (9Z,12Z,15Z,18Z,21Z)-tetracosapentaenoyl-CoA [mitochondria]. Fatty Acid Intracellular Transport, Mitochondrial, no gene assigned.
- Phytoceramide [cytosol] -> Phytoceramide [Golgi apparatus]. Phytoceramide Transport, Golgi Apparatus, no gene assigned.
- Phytoceramide [cytosol] -> Phytoceramide [endoplasmic reticulum]. Phytoceramide Transport, Endoplasmatic Reticulum, no gene assigned.
- sphingosine [cytosol] <-> sphingosine [nucleus]. Sphingosine Intracellular Transport, no gene assigned.
- sphingosine [cytosol] <-> sphingosine [Golgi apparatus]. Sphingosine Intracellular Transport, no gene assigned.
- dihydroceramide pool [cytosol] -> dihydroceramide pool [Golgi apparatus]. Dihydroceramide Transport, Golgi Apparatus, no gene assigned.
- dihydroceramide pool [cytosol] -> dihydroceramide pool [endoplasmic reticulum]. Dihydroceramide Transport, Endoplasmatic Reticulum, no gene assigned.
- phytosphingosine [Golgi apparatus] -> phytosphingosine [cytosol]. Phytosphingosine Transport, from Golgi to Cytosol (Flippase?), no gene assigned.
- phytosphingosine [endoplasmic reticulum] -> phytosphingosine [cytosol]. Phytosphingosine Transport, from Er to Cytosol (Flippase?), no gene assigned.
- 3,4-Dihydroxyphenylethanol [extracellular] <-> 3,4-Dihydroxyphenylethanol [cytosol]. Transport of 3, 4-Dihydroxyphenylethanol via Passive Diffusion, no gene assigned.
- D-galactosyl-N-acylsphingosine [cytosol] <-> D-galactosyl-N-acylsphingosine [endoplasmic reticulum]. Galactocerebroside Intracellular Transport, no gene assigned.
- D-galactosyl-N-acylsphingosine [cytosol] <-> D-galactosyl-N-acylsphingosine [nucleus]. Galactocerebroside Intracellular Transport, no gene assigned.
- ceramide pool [cytosol] <-> ceramide pool [nucleus]. Ceramide Transport Protei, no gene assigned.
- GD1a [Golgi apparatus] -> GD1a [cytosol]. Transport of Gd1A, no gene assigned.
- GD1a [cytosol] -> GD1a [nucleus]. Transport of Gd1A, no gene assigned.
- ADP [Golgi apparatus] + ATP [cytosol] -> ADP [cytosol] + ATP [Golgi apparatus]. ADP/ATP Transporter, Golgi, no gene assigned.
- GD1b [cytosol] <-> GD1b [lysosome]. Transport of Gd1B, no gene assigned.
- PAP [lysosome] -> PAP [cytosol]. Adenosine 3', 5'-Bisphosphate Lysosome Transport, no gene assigned.
- Cholic acid-24glucuronide, CA-24G [cytosol] <-> Cholic acid-24glucuronide, CA-24G [endoplasmic reticulum]. Glucuronidated Compound Transport (CA-24G), no gene assigned.
- ATP [cytosol] + H2O [cytosol] + Cholic acid 3-sulfate [cytosol] -> ADP [cytosol] + H+ [cytosol] + Pi [cytosol] + Cholic acid 3-sulfate [extracellular]. Cholic acid 3-sulfate ABC bile acid transporter, encoded by ENSIPUG00000010571. PMID 19131563, 25210150.
- ATP [cytosol] + H2O [cytosol] + Chenodeoxycholic acid-24glucuronide, CDCA-24G [cytosol] -> ADP [cytosol] + H+ [cytosol] + Pi [cytosol] + Chenodeoxycholic acid-24glucuronide, CDCA-24G [extracellular]. Glucuronidated bile acid excretion (CDCA-24G), encoded by ENSIPUG00000013273. PMID 10529008, 25210150.
- Chenodeoxycholic acid-24glucuronide, CDCA-24G [cytosol] <-> Chenodeoxycholic acid-24glucuronide, CDCA-24G [endoplasmic reticulum]. Glucuronidated Compound Transport (CDCA-24G), no gene assigned.
- ATP [cytosol] + H2O [cytosol] + Chenodeoxycholic acid-3glucuronide, CDCA-3G [cytosol] -> ADP [cytosol] + H+ [cytosol] + Pi [cytosol] + Chenodeoxycholic acid-3glucuronide, CDCA-3G [extracellular]. Glucuronidated bile acid excretion (CDCA-3G), encoded by ENSIPUG00000013273. PMID 10529008, 25210150.
- Chenodeoxycholic acid-3glucuronide, CDCA-3G [cytosol] <-> Chenodeoxycholic acid-3glucuronide, CDCA-3G [endoplasmic reticulum]. Glucuronidated Compound Transport (CDCA-3G), no gene assigned.
- ATP [cytosol] + H2O [cytosol] + Deoxycholic acid-24glucuronide, CDA-24G [cytosol] -> ADP [cytosol] + H+ [cytosol] + Pi [cytosol] + Deoxycholic acid-24glucuronide, CDA-24G [extracellular]. Glucuronidated bile acid excretion (DCA-24g), encoded by ENSIPUG00000013273. PMID 10529008, 25210150.
- Deoxycholic acid-24glucuronide, CDA-24G [cytosol] <-> Deoxycholic acid-24glucuronide, CDA-24G [endoplasmic reticulum]. Glucuronidated Compound Transport (DCA-24g), no gene assigned.
- ATP [cytosol] + H2O [cytosol] + Deoxycholic acid-3glucuronide, CDA-3G [cytosol] -> ADP [cytosol] + H+ [cytosol] + Pi [cytosol] + Deoxycholic acid-3glucuronide, CDA-3G [extracellular]. Glucuronidated bile acid excretion (DCA-3G), encoded by ENSIPUG00000013273. PMID 10529008, 25210150.
- Deoxycholic acid-3glucuronide, CDA-3G [cytosol] <-> Deoxycholic acid-3glucuronide, CDA-3G [endoplasmic reticulum]. Glucuronidated Compound Transport (DCA-3G), no gene assigned.
- ATP [cytosol] + H2O [cytosol] + Deoxycholic acid 3-sulfate [cytosol] -> ADP [cytosol] + H+ [cytosol] + Pi [cytosol] + Deoxycholic acid 3-sulfate [extracellular]. Deoxycholic acid 3-sulfate ABC bile acid transporter, encoded by ENSIPUG00000010571. PMID 19131563, 25210150.
- ATP [cytosol] + H2O [cytosol] + Glycocholic acid 3-sulfate [cytosol] -> ADP [cytosol] + H+ [cytosol] + Pi [cytosol] + Glycocholic acid 3-sulfate [extracellular]. Glycocholic acid 3-sulfate ABC bile acid transporter, encoded by ENSIPUG00000010571. PMID 19131563, 25210150.
- ATP [cytosol] + H2O [cytosol] + Glycochenodeoxycholic acid 3-sulfate [cytosol] -> ADP [cytosol] + H+ [cytosol] + Pi [cytosol] + Glycochenodeoxycholic acid 3-sulfate [extracellular]. Glycochenodeoxycholic acid 3-sulfate ABC bile acid transporter, encoded by ENSIPUG00000010571. PMID 19131563, 25210150.
- ATP [cytosol] + H2O [cytosol] + Glycodeoxycholic acid 3-sulfate [cytosol] -> ADP [cytosol] + H+ [cytosol] + Pi [cytosol] + Glycodeoxycholic acid 3-sulfate [extracellular]. Glycodeoxycholic acid 3-sulfate ABC bile acid transporter, encoded by ENSIPUG00000010571. PMID 19131563, 25210150.
- ATP [cytosol] + H2O [cytosol] + Glycoursodeoxycholic acid 3-sulfate [cytosol] -> ADP [cytosol] + H+ [cytosol] + Pi [cytosol] + Glycoursodeoxycholic acid 3-sulfate [extracellular]. Glycoursodeoxycholic acid 3-sulfate ABC bile acid transporter, encoded by ENSIPUG00000010571. PMID 19131563, 25210150.
- ATP [cytosol] + H2O [cytosol] + Hyocholic acid-24glucuronide, HCA-24G [cytosol] -> ADP [cytosol] + H+ [cytosol] + Pi [cytosol] + Hyocholic acid-24glucuronide, HCA-24G [extracellular]. Glucuronidated bile acid excretion (HCA-24G), encoded by ENSIPUG00000013273. PMID 10529008, 25210150.
- Hyocholic acid-24glucuronide, HCA-24G [cytosol] <-> Hyocholic acid-24glucuronide, HCA-24G [endoplasmic reticulum]. Glucuronidated Compound Transport (HCA-24G), no gene assigned.
- ATP [cytosol] + H2O [cytosol] + Hyocholic acid-6glucuronide, HCA-6G [cytosol] -> ADP [cytosol] + H+ [cytosol] + Pi [cytosol] + Hyocholic acid-6glucuronide, HCA-6G [extracellular]. Glucuronidated bile acid excretion (HCA-6G), encoded by ENSIPUG00000013273. PMID 10529008, 25210150.
- Hyocholic acid-6glucuronide, HCA-6G [cytosol] <-> Hyocholic acid-6glucuronide, HCA-6G [endoplasmic reticulum]. Glucuronidated Compound Transport (HCA-6G), no gene assigned.
- ATP [cytosol] + H2O [cytosol] + Hyodeoxycholic acid-24glucuronide, HDCA-24G [cytosol] -> ADP [cytosol] + H+ [cytosol] + Pi [cytosol] + Hyodeoxycholic acid-24glucuronide, HDCA-24G [extracellular]. Glucuronidated bile acid excretion (HDCA-24G), encoded by ENSIPUG00000013273. PMID 10529008, 25210150.
- Hyodeoxycholic acid-24glucuronide, HDCA-24G [cytosol] <-> Hyodeoxycholic acid-24glucuronide, HDCA-24G [endoplasmic reticulum]. Glucuronidated Compound Transport (HDCA-24G), no gene assigned.
- ATP [cytosol] + H2O [cytosol] + Hyodeoxycholic acid-6glucuronide, HDCA-6G [cytosol] -> ADP [cytosol] + H+ [cytosol] + Pi [cytosol] + Hyodeoxycholic acid-6glucuronide, HDCA-6G [extracellular]. Glucuronidated bile acid excretion (HDCA-6G), encoded by ENSIPUG00000013273. PMID 10529008, 25210150.
- Hyodeoxycholic acid-6glucuronide, HDCA-6G [cytosol] <-> Hyodeoxycholic acid-6glucuronide, HDCA-6G [endoplasmic reticulum]. Glucuronidated Compound Transport (HDCA-6G), no gene assigned.
- ATP [cytosol] + H2O [cytosol] + Lithocholic acid-24glucuronide, CDCA-24G [cytosol] -> ADP [cytosol] + H+ [cytosol] + Pi [cytosol] + Lithocholic acid-24glucuronide, CDCA-24G [extracellular]. Glucuronidated bile acid excretion (LCA-24G), encoded by ENSIPUG00000013273. PMID 10529008, 25210150.
- Lithocholic acid-24glucuronide, CDCA-24G [cytosol] <-> Lithocholic acid-24glucuronide, CDCA-24G [endoplasmic reticulum]. Glucuronidated Compound Transport (LCA-24G), no gene assigned.
- ATP [cytosol] + H2O [cytosol] + Lithocholic acid-3glucuronide, CDCA-3G [cytosol] -> ADP [cytosol] + H+ [cytosol] + Pi [cytosol] + Lithocholic acid-3glucuronide, CDCA-3G [extracellular]. Glucuronidated bile acid excretion (LCA-3G), encoded by ENSIPUG00000013273. PMID 10529008, 25210150.
- Lithocholic acid-3glucuronide, CDCA-3G [cytosol] <-> Lithocholic acid-3glucuronide, CDCA-3G [endoplasmic reticulum]. Glucuronidated Compound Transport (LCA-3G), no gene assigned.
- ATP [cytosol] + H2O [cytosol] + Lithocholic acid 3-sulfate [cytosol] -> ADP [cytosol] + H+ [cytosol] + Pi [cytosol] + Lithocholic acid 3-sulfate [extracellular]. Lithocholic acid 3-sulfate ABC bile acid transporter, encoded by ENSIPUG00000010571. PMID 19131563, 25210150.
- hyodeoxycholate [cytosol] <-> hyodeoxycholate [endoplasmic reticulum]. Bile salt transport (hyodeoxycholic acid), no gene assigned. PMID 15975683.
- ATP [cytosol] + H2O [cytosol] + Taurocholic acid 3-sulfate [cytosol] -> ADP [cytosol] + H+ [cytosol] + Pi [cytosol] + Taurocholic acid 3-sulfate [extracellular]. Taurocholic acid 3-sulfate ABC bile acid transporter, encoded by ENSIPUG00000010571. PMID 19131563, 25210150.
- ATP [cytosol] + H2O [cytosol] + Taurochenodeoxycholic acid 3-sulfate [cytosol] -> ADP [cytosol] + H+ [cytosol] + Pi [cytosol] + Taurochenodeoxycholic acid 3-sulfate [extracellular]. Taurochenodeoxycholic acid 3-sulfate ABC bile acid transporter, encoded by ENSIPUG00000010571. PMID 19131563, 25210150.
- ATP [cytosol] + H2O [cytosol] + Taurodeoxycholic acid 3-sulfate [cytosol] -> ADP [cytosol] + H+ [cytosol] + Pi [cytosol] + Taurodeoxycholic acid 3-sulfate [extracellular]. Taurodeoxycholic acid 3-sulfate ABC bile acid transporter, encoded by ENSIPUG00000010571. PMID 19131563, 25210150.
- ATP [cytosol] + H2O [cytosol] + Tauroursodeoxycholic acid 3-sulfate [cytosol] -> ADP [cytosol] + H+ [cytosol] + Pi [cytosol] + Tauroursodeoxycholic acid 3-sulfate [extracellular]. Tauroursodeoxycholic acid 3-sulfate ABC bile acid transporter, encoded by ENSIPUG00000010571. PMID 19131563, 25210150.
- ATP [cytosol] + H2O [cytosol] + Ursodeoxycholic acid 3-sulfate [cytosol] -> ADP [cytosol] + H+ [cytosol] + Pi [cytosol] + Ursodeoxycholic acid 3-sulfate [extracellular]. Ursodeoxycholic acid 3-sulfate ABC bile acid transporter, encoded by ENSIPUG00000010571. PMID 19131563, 25210150.
- 1-alpha,25-dihydroxyvitamin D2 [mitochondria] <-> 1-alpha,25-dihydroxyvitamin D2 [cytosol]. 1A25HVITD2tm, no gene assigned.
- 1-alpha,25-dihydroxyvitamin D2 [cytosol] <-> 1-alpha,25-dihydroxyvitamin D2 [extracellular]. 1A25HVITD2t, no gene assigned.
- D-glucurono-6,3-lactone [cytosol] <-> D-glucurono-6,3-lactone [mitochondria]. GLACtm, no gene assigned.